metal handling > acquisition
Chlamydomonas reinhardtii, MapMan bin assignment (MapMan 3, JGI v5.5)

Identifier: 15.1
Parent bin: metal handling

Genes assigned to this bin (1):
- CHLRE_04g227400v5 (uncharacterized protein)
